RNA processing > mRNA silencing > miRNA pathway > DCL1-HYL1 miRNA biogenesis complex
Erigeron canadensis, MapMan bin assignment (PLAZA 5.0)

Identifier: 16.9.2.1
Parent bin: RNA processing > mRNA silencing > miRNA pathway
Child terms with annotated genes: RNA processing > mRNA silencing > miRNA pathway > DCL1-HYL1 miRNA biogenesis complex > endoribonuclease component DCL1 (1); RNA processing > mRNA silencing > miRNA pathway > DCL1-HYL1 miRNA biogenesis complex > component HYL1 (1); RNA processing > mRNA silencing > miRNA pathway > DCL1-HYL1 miRNA biogenesis complex > component SERRATE (1); RNA processing > mRNA silencing > miRNA pathway > DCL1-HYL1 miRNA biogenesis complex > component TOUGH (1)

RNA processing > mRNA silencing > miRNA pathway > DCL1-HYL1 miRNA biogenesis complex > endoribonuclease component DCL1 (1):
ECA248G1686

RNA processing > mRNA silencing > miRNA pathway > DCL1-HYL1 miRNA biogenesis complex > component HYL1 (1):
- ECA247G2790

RNA processing > mRNA silencing > miRNA pathway > DCL1-HYL1 miRNA biogenesis complex > component SERRATE (1):
- ECA240G0992

RNA processing > mRNA silencing > miRNA pathway > DCL1-HYL1 miRNA biogenesis complex > component TOUGH (1):
ECA246G2449
